Tricarboxylic acid cycle in Pseudoxanthomonas broegbernensis

Class: Carbohydrate metabolism. Proteins placed by automatic annotation (unreviewed entries).

Sub-pathway: isocitrate from oxaloacetate
Step 1 of 2: citrate synthase (unknown stereospecificity) (EC 2.3.3.16); citrate (Si)-synthase (EC 2.3.3.1). Genes: gltA (B1992_07930, A0A7V8K7E8)
  oxaloacetate + acetyl-CoA + H2O = citrate + CoA + H(+) [RHEA:16845]
Step 1 of 2: citrate synthase (unknown stereospecificity) (EC 2.3.3.16); citrate (Si)-synthase (EC 2.3.3.1); 2-methylcitrate synthase (EC 2.3.3.5). Genes: B1992_12110 (A0A7V8K672)
  oxaloacetate + acetyl-CoA + H2O = citrate + CoA + H(+) [RHEA:16845]
  propanoyl-CoA + oxaloacetate + H2O = (2S,3S)-2-methylcitrate + CoA + H(+) [RHEA:23780]
Step 2 of 2: aconitate hydratase (EC 4.2.1.3). Genes: acnA (B1992_01165, A0A7V8GQB5)
  citrate = D-threo-isocitrate [RHEA:10336]
Step 2 of 2: aconitate hydratase (EC 4.2.1.3); 2-methylisocitrate dehydratase (EC 4.2.1.99). Genes: acnB (B1992_01150, A0A7V8GQ57)
  citrate = D-threo-isocitrate [RHEA:10336]
  (2S,3R)-3-hydroxybutane-1,2,3-tricarboxylate = 2-methyl-cis-aconitate + H2O [RHEA:17941]

Sub-pathway: succinate from succinyl-CoA (ligase route)
Step 1 of 1: succinate--CoA ligase (ADP-forming) (EC 6.2.1.5); succinate--CoA ligase (GDP-forming) (EC 6.2.1.4). Genes: sucC (B1992_08230, A0A7V8GMJ3), sucD (B1992_08225, A0A7V8GMP0)
  succinate + ATP + CoA = succinyl-CoA + ADP + phosphate [RHEA:17661]
  GTP + succinate + CoA = succinyl-CoA + GDP + phosphate [RHEA:22120]

Sub-pathway: fumarate from succinate (eukaryal route)
Step 1 of 1: succinate dehydrogenase (EC 1.3.5.1). Genes: B1992_02780 (A0A7V8K8B5)
  a quinone + succinate = fumarate + a quinol [RHEA:40523]

Sub-pathway: (S)-malate from fumarate
Step 1 of 1: fumarate hydratase (EC 4.2.1.2). Genes: aspA (B1992_02960, A0A7V8GPK9)
  (S)-malate = fumarate + H2O [RHEA:12460]

Not placed at a step:
Other members. Genes: B1992_12125 (A0A7V8GKZ7), sdhD (B1992_02775, A0A7V8GPH3)
